Nucleotides and nucleic acids in Salinicoccus albus DSM 19776 YIM Y21
Subsystem of EMBL GEMs Salinicoccus albus DSM 19776 YIM Y21, a genome-scale metabolic model of Salinicoccus albus DSM 19776 YIM Y21. It holds 6 reactions and 2 genes.
The model file names no subsystems; reactions are grouped by the subsystem or pathway that their identifiers have in BiGG, VMH, KEGG or MetaCyc, so a group may be only a fragment of its pathway.

1. Deoxycytidine kinase (ADADir), EC 2.7.1.145, 2.7.1.213, 2.7.1.74
   ATP + Deoxycytidine -> ADP + DCMP + H+  (cytosol)
   Genes: WP_020007193.1

2. NAD kinase  GTP (NADK1), EC 2.7.1.23
   GTP + NAD+ -> GDP + H+ + NADP+  (cytosol)
   Genes: WP_020007513.1

3. NAD kinase  dATP (NADK2), EC 2.7.1.23
   DATP + NAD+ -> DADP + H+ + NADP+  (cytosol)
   Genes: WP_020007513.1

4. NAD kinase  dGTP (NADK3), EC 2.7.1.23
   DGTP + NAD+ -> DGDP + H+ + NADP+  (cytosol)
   Genes: WP_020007513.1

5. NAD kinase  dCTP (NADK4), EC 2.7.1.23
   DCTP + NAD+ -> DCDP + H+ + NADP+  (cytosol)
   Genes: WP_020007513.1

6. NAD kinase  dTTP (NADK5), EC 2.7.1.23
   DTTP + NAD+ -> DTDP + H+ + NADP+  (cytosol)
   Genes: WP_020007513.1

Genes: WP_020007193.1, WP_020007513.1